Organism: Flavobacterium cupreum. Proteins placed by automatic annotation (unreviewed entries).

Sub-pathway: UDP-alpha-D-glucuronate from UDP-alpha-D-glucose
Step 1 of 1: UDP-glucose 6-dehydrogenase (EC 1.1.1.22). Genes: D0817_11470 (A0A434A7Y7)
  UDP-alpha-D-glucose + 2 NAD(+) + H2O = UDP-alpha-D-glucuronate + 2 NADH + 3 H(+) [RHEA:23596]

Pathway: UDP-alpha-D-glucuronate biosynthesis (nucleotide-sugar biosynthesis) in Flavobacterium cupreum.
